# Polyamine metabolism > putrescine biosynthesis

Organism: Trifolium pratense
Source: MapMan bin assignment (PLAZA 5.0)

Polyamine metabolism > putrescine biosynthesis > plastidial/nuclear pathway (3):
TPR.G7028, TPR.G4472, TPR.G2028

Polyamine metabolism > putrescine biosynthesis > cytosolic pathway (5):
TPR.G27976 TPR.G27977 TPR.G30061 TPR.G38148 TPR.G38230

Identifier: 8.1
Parent bin: Polyamine metabolism
Child terms with annotated genes: Polyamine metabolism > putrescine biosynthesis > plastidial/nuclear pathway (3); Polyamine metabolism > putrescine biosynthesis > cytosolic pathway (5)
